A KEGG organism pathway
Organism: Rhizobium rhododendri (Prokaryotes > Bacteria > Alphaproteobacteria > Rhizobium)
The steps and any description are KEGG's general ones. This genome's genes are matched to them by orthology.
Only part of this genome's gene assignments is listed here.

## Reactions
- Digalactosylceramide => Galactosylceramide. Digalactosylceramide + H2O <=> Galactosylceramide + D-Galactose (R04019, EC 3.2.1.22). Catalysed by alpha-galactosidase: PR018_27580, PR018_27605.
- Lactosylceramide => Glucosylceramide. Lactosylceramide + H2O <=> Glucosylceramide + D-Galactose (R03355, EC 3.2.1.23). Catalysed by beta-galactosidase: PR018_18530.
- alpha-D-Galactosyl-(1->4)-beta-D-galactosyl-(1->4)-beta-D-glucosyl-(1<->1)-ceramide => Lactosylceramide. alpha-D-Galactosyl-(1->4)-beta-D-galactosyl-(1->4)-beta-D-glucosyl-(1<->1)-ceramide + H2O <=> D-Galactose + Lactosylceramide (R03618, EC 3.2.1.22). Catalysed by alpha-galactosidase: PR018_27580, PR018_27605.

This pathway is Sphingolipid metabolism - Rhizobium rhododendri.
KEGG pathway rrho00600
Class: Metabolism > Lipid metabolism
